UMP biosynthesis via de novo pathway in Acidomonas methanolica NBRC 104435

Class: Pyrimidine metabolism. Proteins placed by automatic annotation (unreviewed entries).

Sub-pathway: (S)-dihydroorotate from bicarbonate
Step 1 of 3: carbamoyl-phosphate synthase (glutamine-hydrolyzing) (EC 6.3.5.5); glutaminase (EC 3.5.1.2). Genes: carA (Amme_038_154, A0A023D542)
  hydrogencarbonate + L-glutamine + 2 ATP + H2O = carbamoyl phosphate + L-glutamate + 2 ADP + phosphate + 2 H(+) [RHEA:18633]
  L-glutamine + H2O = L-glutamate + NH4(+) [RHEA:15889]
Step 1 of 3: carbamoyl-phosphate synthase (glutamine-hydrolyzing) (EC 6.3.5.5); carbamoyl-phosphate synthase (ammonia) (EC 6.3.4.16). Genes: carB (Amme_038_155, A0A023D522)
  hydrogencarbonate + L-glutamine + 2 ATP + H2O = carbamoyl phosphate + L-glutamate + 2 ADP + phosphate + 2 H(+) [RHEA:18633]
  hydrogencarbonate + NH4(+) + 2 ATP = carbamoyl phosphate + 2 ADP + phosphate + 2 H(+) [RHEA:18029]
Step 2 of 3: aspartate carbamoyltransferase (EC 2.1.3.2). Genes: pyrB (Amme_023_033, A0A023D3U0)
  carbamoyl phosphate + L-aspartate = N-carbamoyl-L-aspartate + phosphate + H(+) [RHEA:20013]

Sub-pathway: orotate from (S)-dihydroorotate (quinone route)
Step 1 of 1: dihydroorotate dehydrogenase (quinone) (EC 1.3.5.2). Genes: Amme_050_024 (A0A023D5Y1)
  (S)-dihydroorotate + a quinone = orotate + a quinol [RHEA:30187]

Sub-pathway: UMP from orotate
Step 1 of 2: orotate phosphoribosyltransferase (EC 2.4.2.10). Genes: pyrE (Amme_038_007, A0A023D3M5)
  orotidine 5'-phosphate + diphosphate = orotate + 5-phospho-alpha-D-ribose 1-diphosphate [RHEA:10380]
Step 2 of 2: orotidine-5'-phosphate decarboxylase (EC 4.1.1.23). Genes: pyrF (Amme_097_008, A0A023D786)
  orotidine 5'-phosphate + H(+) = UMP + CO2 [RHEA:11596]
